EMBL GEMs Negativicoccus massiliensis AT7: Folate biosynthesis
Organism: Negativicoccus massiliensis AT7
3 reactions and 2 genes.
The model file names no subsystems; reactions are grouped by the subsystem or pathway that their identifiers have in BiGG, VMH, KEGG or MetaCyc, so a group may be only a fragment of its pathway.

1. Dihydroneopterin aldolase (DHNPA_1)
   Dihydroneopterin -> Glycolaldehyde + 2 Amino 4 hydroxy 6 hydroxymethyl 7 8 dihydropteridine  (cytosol)
   Genes: WP_075938596.1

2. Dihydropteroate synthase (DHPS)
   4-Aminobenzoate + 2 Amino 4 hydroxy 6 hydroxymethyl 7 8 dihydropteridine -> Dihydropteroate + H2O  (cytosol)
   Genes: WP_075938595.1

3. PABB, EC 2.6.1.85
   Chorismate + Ammonium -> 4-amino-4-deoxychorismate + H2O  (cytosol)

Genes: WP_075938596.1, WP_075938595.1